EMBL GEMs Janibacter hoylei PVAS 1: Transport, Outer Membrane
Organism: Janibacter hoylei PVAS 1
11 reactions and 1 gene.
The model file names no subsystems; reactions are grouped by the subsystem or pathway that their identifiers have in BiGG, VMH, KEGG or MetaCyc, so a group may be only a fragment of its pathway.

1. Arsenate transporter (extracellular to periplasm)
   Arsenate [extracellular space] <=> Arsenate [periplasm]
   Genes: WP_007927212.1

2. Deoxyadenosine transport via diffusion (extracellular to periplasm)
   Deoxyadenosine [extracellular space] <=> Deoxyadenosine [periplasm]

3. Deoxycytidine transport via diffusion (extracellular to periplasm)
   Deoxycytidine [extracellular space] <=> Deoxycytidine [periplasm]

4. Fe-enterobactin transport via ton system (extracellular)
   Fe-enterobactin [extracellular space] + H+ [periplasm] => H+ [cytosol] + Fe-enterobactin [periplasm]

5. Guanine transport via diffusion (extracellular to periplasm)
   Guanine [extracellular space] <=> Guanine [periplasm]
   Genes: WP_007927212.1

6. Hexadecanoate transport via facilitated irreversible diffusion (extracellular to periplasm)
   Hexadecanoate (n-C16:0) [extracellular space] => Hexadecanoate (n-C16:0) [periplasm]

7. 4-hydroxyphenylacetate transport via diffusion (extracellular to periplasm)
   4-Hydroxyphenylacetate [extracellular space] <=> 4-Hydroxyphenylacetate [periplasm]

8. Isobutyrate transport via diffusion (extracellular to periplasm)
   Isobutyrate [extracellular space] <=> Isobutyrate [periplasm]
   Genes: WP_007927212.1

9. Oxalate:Formate antiporter (extracellular to periplasm)
   Oxalate [extracellular space] <=> Oxalate [periplasm]
   Genes: WP_007927212.1

10. Protoheme transport irreversible out via diffusion (periplasm to extracellular)
   Protoheme [periplasm] => Protoheme [extracellular space]

11. Toluene  outer membrane porin transport
   Toluene [extracellular space] <=> Toluene [periplasm]
   Genes: WP_007927212.1